Organism: Streptomyces resistomycificus. Proteins placed by automatic annotation (unreviewed entries).

Sub-pathway: FAD from FMN
Step 1 of 1: FAD synthase (EC 2.7.7.2); riboflavin kinase (EC 2.7.1.26). Genes: ADK37_29125 (A0A0L8L116)
  FMN + ATP + H(+) = FAD + diphosphate [RHEA:17237]
  riboflavin + ATP = FMN + ADP + H(+) [RHEA:14357]

Pathway: FAD biosynthesis (cofactor biosynthesis) in Streptomyces resistomycificus.
